Coenzyme A biosynthesis in Exiguobacterium oxidotolerans

Class: Cofactor biosynthesis. Proteins placed by automatic annotation (unreviewed entries).

Sub-pathway: CoA from (R)-pantothenate
Step 1 of 5: pantothenate kinase (EC 2.7.1.33). Genes: coaX (EXIGUO9Y_140015, A0A653I4D5)
  (R)-pantothenate + ATP = (R)-4'-phosphopantothenate + ADP + H(+) [RHEA:16373]
Step 3 of 5: phosphopantothenoylcysteine decarboxylase (EC 4.1.1.36); phosphopantothenate--cysteine ligase (CTP) (EC 6.3.2.5). Genes: coaBC (EXIGUO9Y_30077, A0A653ICF8)
  N-[(R)-4-phosphopantothenoyl]-L-cysteine + H(+) = (R)-4'-phosphopantetheine + CO2 [RHEA:16793]
  (R)-4'-phosphopantothenate + L-cysteine + CTP = N-[(R)-4-phosphopantothenoyl]-L-cysteine + CMP + diphosphate + H(+) [RHEA:19397]
Step 4 of 5: pantetheine-phosphate adenylyltransferase (EC 2.7.7.3). Genes: coaD (EXIGUO9Y_30030, A0A653IDN5)
  (R)-4'-phosphopantetheine + ATP + H(+) = 3'-dephospho-CoA + diphosphate [RHEA:19801]
Step 5 of 5: dephospho-CoA kinase (EC 2.7.1.24). Genes: coaE (EXIGUO9Y_270247, A0A653IC80)
  3'-dephospho-CoA + ATP = ADP + CoA + H(+) [RHEA:18245]
